MapMan bin: Secondary metabolism > phenolics > p-coumaroyl-CoA biosynthesis
Species: Coffea canephora
Database: MapMan bin assignment (PLAZA 5.0)
Identifier: 9.2.1
Parent bin: Secondary metabolism > phenolics
Child terms with annotated genes: Secondary metabolism > phenolics > p-coumaroyl-CoA biosynthesis > phenylalanine ammonia lyase activity (10); Secondary metabolism > phenolics > p-coumaroyl-CoA biosynthesis > cinnamate 4-hydroxylase (C4H) (1); Secondary metabolism > phenolics > p-coumaroyl-CoA biosynthesis > p-coumarate:CoA ligase (4CL) (2)

Secondary metabolism > phenolics > p-coumaroyl-CoA biosynthesis > phenylalanine ammonia lyase activity (10):
Cc06_g08710, Cc01_g10880, Cc01_g02570, Cc01_g02460, Cc01_g12350, Cc06_g23270, Cc02_g11230, Cc04_g03570, Cc06_g03980, Cc00_g20750

Secondary metabolism > phenolics > p-coumaroyl-CoA biosynthesis > cinnamate 4-hydroxylase (C4H) (1):
Cc00_g10050

Secondary metabolism > phenolics > p-coumaroyl-CoA biosynthesis > p-coumarate:CoA ligase (4CL) (2):
Cc04_g05510 Cc06_g13370
